L-isoleucine biosynthesis in Setaria viridis

Class: Amino-acid biosynthesis. Proteins placed by automatic annotation (unreviewed entries).

Sub-pathway: 2-oxobutanoate from L-threonine
Step 1 of 1: threonine ammonia-lyase (EC 4.3.1.19). Genes: SEVIR_9G116800v2 (A0A4U6SWP7)
  L-threonine = 2-oxobutanoate + NH4(+) [RHEA:22108]

Sub-pathway: L-isoleucine from 2-oxobutanoate
Step 1 of 4: acetolactate synthase (EC 2.2.1.6). Genes: ALS (T1WEM6), SEVIR_1G172400v2 (A0A4U6WBD7)
  2 pyruvate + H(+) = (2S)-2-acetolactate + CO2 [RHEA:25249]
Step 2 of 4: ketol-acid reductoisomerase (NADP(+)) (EC 1.1.1.86); ketol-acid reductoisomerase [NAD(P)(+)] (EC 1.1.1.383). Genes: SEVIR_5G254600v2 (A0A4U6UWS7), SEVIR_3G140400v2 (A0A4V6D9I5)
  (2R)-2,3-dihydroxy-3-methylbutanoate + NADP(+) = (2S)-2-acetolactate + NADPH + H(+) [RHEA:22068]
  (2R,3R)-2,3-dihydroxy-3-methylpentanoate + NADP(+) = (S)-2-ethyl-2-hydroxy-3-oxobutanoate + NADPH + H(+) [RHEA:13493]
Step 3 of 4: dihydroxy-acid dehydratase (EC 4.2.1.9). Genes: SEVIR_6G254800v2 (A0A4U6U7X3)
  (2R)-2,3-dihydroxy-3-methylbutanoate = 3-methyl-2-oxobutanoate + H2O [RHEA:24809]
  (2R,3R)-2,3-dihydroxy-3-methylpentanoate = (S)-3-methyl-2-oxopentanoate + H2O [RHEA:27694]

Not placed at a step:
Other members. Genes: SEVIR_8G076500v2 (A0A4U6TGG4), SEVIR_1G231300v2 (A0A4U6WBT7)
